A KEGG organism pathway
Organism: Pseudomonas inefficax (Prokaryotes > Bacteria > other Gammaproteobacteria > Pseudomonas)
Derived from the reference map by orthology, which does not show that the pathway is active here.
Only part of this genome's gene assignments is listed here.

## Reactions
Malonyl-CoA + Acyl-carrier protein => Malonyl-[acyl-carrier protein]. Malonyl-CoA + Acyl-carrier protein <=> CoA + Malonyl-[acyl-carrier protein] (R01626, EC 2.3.1.39). Catalysed by [acyl-carrier-protein] S-malonyltransferase: fabD (RIN61_19095).

The pathway described above: Mycolic acid biosynthesis - Pseudomonas inefficax
KEGG pathway pix00074
Class: Metabolism > Lipid metabolism

Mycolic acids are alpha-alkyl, beta-hydroxy long-chain fatty acids, which are essential components of the cell walls of mycobacteria and related bacteria such as Nocardia and Rhodococcus. The structures of mycolic acids are composed of a meromycolic chain and an alpha-branch. Functional groups and carbon chain lengths vary depending on the genus, species and strain levels of bacteria. Corynebacteria also synthesize mycolic acids, called corynomycolic acids, which are shorter and less modified than mycobacterial mycolic acids. In mycobacteria, the biosynthetic pathway starts with de novo synthesis and elongation of fatty acids by FAS I and FAS II, respectively. FAS II products undergo further elongation, desaturation and modification to produce meromycolic acids, while carboxylation of very-long-chain acyl-CoA further elongated by FAS I yields carboxyacyl-CoA (alpha-branch). Mycolic beta-ketoester formed by condensation of the activated meromycolic chain and the carboxylated acyl chain, upon reduction, leads to the mature mycolate, TMM (trehalose monomycolate). Mycolyltransferase (Ag85) then catalyzes the transfer of a mycolate from TMM to the cell wall arabinogalactan and to other TMMs to form mAGP and TDM (trehalose dimycolate), respectively.
